EMBL GEMs Williamwhitmania taraxaci A7P 90m: Glycolysis / Gluconeogenesis
Organism: Williamwhitmania taraxaci A7P 90m
19 reactions and 24 genes.
The model file names no subsystems; reactions are grouped by the subsystem or pathway that their identifiers have in BiGG, VMH, KEGG or MetaCyc, so a group may be only a fragment of its pathway.

1. Enolase (ENO), EC 4.2.1.11
   D-Glycerate 2-phosphate ⇌ H2O + Phosphoenolpyruvate  (cytosol)
   Genes: WP_092436053.1

2. Pyruvate kinase (PYK), EC 2.7.1.40
   ADP + H+ + Phosphoenolpyruvate → ATP + Pyruvate  (cytosol)
   Genes: WP_092435377.1 or WP_092435535.1 or WP_092437815.1

3. L-lactate dehydrogenase (LDH_L), EC 1.1.1.27
   L-Lactate + Nicotinamide adenine dinucleotide ⇌ H+ + Nicotinamide adenine dinucleotide - reduced + Pyruvate  (cytosol)
   Genes: WP_092435380.1

4. Hexokinase (D-glucose:ATP) (HEX1), EC 2.7.1.2
   ATP + D-Glucose → ADP + D-Glucose 6-phosphate + H+  (cytosol)
   Genes: WP_092439395.1

5. Glucose-6-phosphate isomerase (PGI), EC 5.3.1.9
   D-Glucose 6-phosphate ⇌ D-Fructose 6-phosphate  (cytosol)
   Genes: WP_092436689.1

6. Fructose 6-phosphate aldolase (F6PA), EC 4.1.2
   D-Fructose 6-phosphate ⇌ Dihydroxyacetone + Glyceraldehyde 3-phosphate  (cytosol)

7. Fructose-bisphosphate aldolase (FBA), EC 4.1.2.13
   D-Fructose 1,6-bisphosphate ⇌ Dihydroxyacetone phosphate + Glyceraldehyde 3-phosphate  (cytosol)
   Genes: WP_092434150.1 or WP_092436653.1

8. Triose-phosphate isomerase (TPI), EC 5.3.1.1
   Dihydroxyacetone phosphate ⇌ Glyceraldehyde 3-phosphate  (cytosol)
   Genes: WP_092437283.1 or WP_092438871.1

9. Glyceraldehyde-3-phosphate dehydrogenase (GAPD), EC 1.2.1.59
   Glyceraldehyde 3-phosphate + Nicotinamide adenine dinucleotide + Phosphate ⇌ 3-Phospho-D-glyceroyl phosphate + H+ + Nicotinamide adenine dinucleotide - reduced  (cytosol)
   Genes: WP_092434243.1

10. Glyceraldehyde-3-phosphate dehydrogenase (NAD(P)+) (phosphorylating) (GAPDi_nadp), EC 1.2.1.59
   3-Phospho-D-glyceroyl phosphate + H+ + Nicotinamide adenine dinucleotide phosphate - reduced → Glyceraldehyde 3-phosphate + Nicotinamide adenine dinucleotide phosphate + Phosphate  (cytosol)
   Genes: WP_092434243.1

11. Phosphoglycerate kinase (PGK), EC 2.7.2.3
   3-Phospho-D-glycerate + ATP ⇌ 3-Phospho-D-glyceroyl phosphate + ADP  (cytosol)
   Genes: WP_092438871.1

12. Phosphofructokinase (PFK), EC 2.7.1.11
   ATP + D-Fructose 6-phosphate → ADP + D-Fructose 1,6-bisphosphate + H+  (cytosol)
   Genes: WP_092436573.1 or WP_092438174.1

13. Fructose-bisphosphatase (FBP), EC 3.1.3.11
   D-Fructose 1,6-bisphosphate + H2O → D-Fructose 6-phosphate + Phosphate  (cytosol)
   Genes: WP_092434698.1 or WP_092438095.1

14. Phosphoglycerate mutase (PGM), EC 5.4.2.12
   D-Glycerate 2-phosphate ⇌ 3-Phospho-D-glycerate  (cytosol)
   Genes: WP_092435383.1 or WP_092437059.1 or WP_092438674.1

15. 1,4-alpha-glucan branching enzyme (glycogen -> bglycogen) (GLBRAN2), EC 2.4.1.18
   Glycogen → Branching glycogen  (cytosol)

16. Glycogen phosphorylase (GLCP2), EC 2.4.1.1
   Branching glycogen + Phosphate → D-Glucose 1-phosphate  (cytosol)
   Genes: WP_092438372.1

17. Glucose-1-phosphate adenylyltransferase (GLGC), EC 2.7.7.27
   ATP + D-Glucose 1-phosphate + H+ → ADPglucose + Diphosphate  (cytosol)

18. Glycogen synthase (ADPGlc) (GLCS1), EC 2.4.1.21
   ADPglucose → ADP + Glycogen + H+  (cytosol)
   Genes: WP_092434350.1 or WP_092438897.1

19. Glycogen phosphorylase (GLCP)
   Glycogen + Phosphate → D-Glucose 1-phosphate  (cytosol)
   Genes: WP_092438372.1 or WP_092439554.1 or WP_092439558.1